Sulfur relay system - Pectobacterium araliae
KEGG pathway parl04122
Organism: Pectobacterium araliae (Prokaryotes > Bacteria > Enterobacteria > Pectobacterium)
The steps and any description are KEGG's general ones. This genome's genes are matched to them by orthology.
Only part of this genome's gene assignments is listed here.
Class: Genetic Information Processing > Folding, sorting and degradation

Ubiquitin and ubiquitin-like proteins (Ubls) are signalling messengers that control many cellular functions, such as cell proliferation, apoptosis, and DNA repair. It is suggested that Ub-protein modification evolved from prokaryotic sulfurtransfer systems. Molybdenum cofactor (Moco) and thiamin are sulfur-containing cofactors whose biosynthesis includes a key sulfur transfer step that uses unique sulfur carrier proteins, MoaD and ThiS. Ubiquitin, MoaD, and ThiS are all structurally related proteins whose C-termini are activated through adenylation by homologous E1-like enzymes. s2T biosynthesis may share similar chemistry with Moco and thiamin synthesis. In Saccharomyces cerevisiae, Urm1 and Uba4 function as part of a ubl protein conjugation system, though they have sequence homology to bacterial sulfur-transfer enzymes and the ability to function in sulfur transfer.

[Interactions and regulation (reference wiring, genes placed by orthology)]
- iscS activates sseA/PEC302110_08320 [TST].
- iscS activates tusA.
- tusA activates tusD.
- tusD activates tusC and tusE.
- tusE activates mnmA by binding.
- iscS activates moeB_1/moeB_2.
- tusB activates tusC.
- iscS activates thiI.

[Genes]
- mnmA (PEC302110_18680): tRNA-uridine 2-sulfurtransferase [K00566; EC 2.8.1.13]
- PEC302110_08320: rhodanese-like domain-containing protein [K01011; EC 2.8.1.1, 2.8.1.2]
- sseA (PEC302110_28190): 3-mercaptopyruvate sulfurtransferase [K01011; EC 2.8.1.1, 2.8.1.2]
- thiI (PEC302110_10140): tRNA uracil 4-sulfurtransferase [K03151; EC 2.8.1.4]
- thiS (PEC302110_37570): sulfur carrier protein [K03154]
- moaE (PEC302110_15530): molybdopterin synthase catalytic subunit [K03635; EC 2.8.1.12]
- moaC (PEC302110_15510): cyclic pyranopterin monophosphate synthase [K03637; EC 4.6.1.17]
- moaB (PEC302110_15500): molybdopterin adenylyltransferase [K03638; EC 2.7.7.75]
- moaA (PEC302110_15490): GTP 3',8-cyclase [K03639; EC 4.1.99.22]
- mog (PEC302110_05380): molybdopterin adenylyltransferase [K03831; EC 2.7.7.75]
- tusA (PEC302110_38910): tRNA 2-thiouridine synthesizing protein A [K04085; EC 2.8.1.-]
- iscS (PEC302110_28290): cysteine desulfurase [K04487; EC 2.8.1.7]
- tusD (PEC302110_03410): tRNA 2-thiouridine synthesizing protein D [K07235; EC 2.8.1.-]
- tusC (PEC302110_03420): tRNA 2-thiouridine synthesizing protein C [K07236]
- tusB (PEC302110_03430): tRNA 2-thiouridine synthesizing protein B [K07237]
- tusE (PEC302110_14900): tRNA 2-thiouridine synthesizing protein E [K11179; EC 2.8.1.-]
- moeB_1 (PEC302110_15300): molybdopterin-synthase adenylyltransferase [K21029; EC 2.7.7.80]
- moeB_2 (PEC302110_35330): sulfur-carrier protein adenylyltransferase/sulfurtransferase [K21147; EC 2.7.7.80, 2.7.7.-, 2.8.1.11, 2.8.1.-]
